Organism: Phyllostachys edulis
Source: MapMan bin assignment (PLAZA 5.0)

Genes assigned to this bin (6):
PH02Gene07596, PH02Gene10634, PH02Gene29103, PH02Gene31937, PH02Gene34783, PH02Gene37250

MapMan bin: Phytohormone action > auxin > transport > polar auxin transport > regulatory kinase (PINOID)
Identifier: 11.2.4.1.2
Parent bin: Phytohormone action > auxin > transport > polar auxin transport
